# Glycine, serine and threonine metabolism - Acetohalobium arabaticum
KEGG pathway aar00260
Organism: Acetohalobium arabaticum (Prokaryotes > Bacteria > Clostridia > Acetohalobium)
Projected from a reference pathway through KEGG orthologs, so not all of it need apply to this organism.
Class: Metabolism > Amino acid metabolism

Serine is derived from 3-phospho-D-glycerate, an intermediate of glycolysis, and glycine is derived from serine. Threonine is an essential amino acid, which animals cannot synthesize. In bacteria and plants, threonine is derived from aspartate.

[Threonine biosynthesis, aspartate => homoserine => threonine (module M00018, complete in this genome)]
(1) L-Aspartate => 4-Phospho-L-aspartate. ATP + L-Aspartate <=> ADP + 4-Phospho-L-aspartate (R00480, EC 2.7.2.4). Catalysed by aspartate kinase: Acear_1070, Acear_1576.
(2) 4-Phospho-L-aspartate => L-Aspartate 4-semialdehyde. L-Aspartate 4-semialdehyde + Orthophosphate + NADP+ <=> 4-Phospho-L-aspartate + NADPH + H+ (R02291, EC 1.2.1.11). Catalysed by aspartate-semialdehyde dehydrogenase: Acear_1577.
(3) L-Aspartate 4-semialdehyde <=> L-Homoserine. L-Homoserine + NAD+ <=> L-Aspartate 4-semialdehyde + NADH + H+ (R01773, EC 1.1.1.3). Catalysed by homoserine dehydrogenase: Acear_1069. Alternatively: L-Homoserine + NADP+ <=> L-Aspartate 4-semialdehyde + NADPH + H+ (R01775, EC 1.1.1.3). Catalysed by homoserine dehydrogenase: Acear_1069.
(4) L-Homoserine => O-Phospho-L-homoserine. ATP + L-Homoserine <=> ADP + O-Phospho-L-homoserine (R01771, EC 2.7.1.39). Catalysed by homoserine kinase: Acear_1071.
(5) O-Phospho-L-homoserine => L-Threonine. O-Phospho-L-homoserine + H2O <=> L-Threonine + Orthophosphate (R01466, EC 4.2.3.1). Catalysed by threonine synthase: Acear_1104.

[Further reactions]
- Glycine <=> L-Serine. 5,10-Methylenetetrahydrofolate + Glycine + H2O <=> Tetrahydrofolate + L-Serine (R00945, EC 2.1.2.1). Catalysed by glycine hydroxymethyltransferase: Acear_2230.
- L-Serine => Pyruvate. L-Serine <=> Pyruvate + Ammonia (R00220, EC 4.3.1.17). Catalysed by L-serine dehydratase: Acear_1196, Acear_1197.
- 3-Phospho-D-glycerate <=> 3-Phosphonooxypyruvate. 3-Phospho-D-glycerate + NAD+ <=> 3-Phosphonooxypyruvate + NADH + H+ (R01513, EC 1.1.1.95). Catalysed by D-3-phosphoglycerate dehydrogenase / 2-oxoglutarate reductase: Acear_0027.
- Dihydrolipoylprotein => Lipoylprotein. Dihydrolipoylprotein + NAD+ <=> Lipoylprotein + NADH + H+ (R03815, EC 1.8.1.4). Catalysed by dihydrolipoyl dehydrogenase: Acear_0640.
- Betaine => N,N-Dimethylglycine. Betaine + Co(I) corrinoid protein <=> N,N-Dimethylglycine + Methyl-Co(III) corrinoid protein (R12787, EC 2.1.1.376). Catalysed by glycine betaine---corrinoid protein Co-methyltransferase: Acear_1049, Acear_1222.
- L-Serine => L-Tryptophan. L-Serine + Indoleglycerol phosphate <=> L-Tryptophan + D-Glyceraldehyde 3-phosphate + H2O (R02722, EC 4.2.1.20). Catalysed by tryptophan synthase alpha chain: Acear_1865; tryptophan synthase beta chain: Acear_1866.
- D-Glycerate => 2-Phospho-D-glycerate. D-Glycerate + ATP <=> 2-Phospho-D-glycerate + ADP (R08572, EC 2.7.1.165). Catalysed by glycerate 2-kinase: Acear_0799.
- 2-Phospho-D-glycerate <=> 3-Phospho-D-glycerate (R01518, EC 5.4.2.12). Catalysed by 2,3-bisphosphoglycerate-independent phosphoglycerate mutase: Acear_0325.

[Compounds on the reference map, across all species]
CO2; Ammonia; Pyruvate; Glycine; Glyoxylate; L-Aspartate; L-Serine; L-Tryptophan; L-Cysteine; Tetrahydrofolate; 2-Oxobutanoate; Choline; 5,10-Methylenetetrahydrofolate; Hydroxypyruvate; L-Threonine; 3-Phospho-D-glycerate; Sarcosine; D-Glycerate; L-Homoserine; Creatine; 5-Aminolevulinate; L-Aspartate 4-semialdehyde; Methylglyoxal; Betaine aldehyde; Guanidinoacetate; 2-Phospho-D-glycerate; Betaine; D-Serine; 1,3-Diaminopropane; O-Phospho-L-serine; N,N-Dimethylglycine; O-Phospho-L-homoserine; [Protein]-S8-aminomethyldihydrolipoyllysine; Aminoacetone; Lipoylprotein; L-Cystathionine; Phosphatidylserine; Dihydrolipoylprotein; 4-Phospho-L-aspartate; (R)-1-Aminopropan-2-ol; 3-Phosphonooxypyruvate; L-2,4-Diaminobutanoate; L-2-Amino-3-oxobutanoic acid; L-Allothreonine; Ectoine; N(gamma)-Acetyldiaminobutyrate; 5-Hydroxyectoine; N(alpha)-Acetyl-L-2,4-diaminobutyrate; (2S,3S)-2-Acetamido-3-hydroxy-4-aminobutyrate; 4-Amino-L-allothreonine

[Modules complete in this genome]
- Threonine biosynthesis, aspartate => homoserine => threonine (M00018)

[Related pathways]
- Glycolysis / Gluconeogenesis; Citrate cycle (TCA cycle); Purine metabolism; Alanine, aspartate and glutamate metabolism; Cysteine and methionine metabolism; Valine, leucine and isoleucine biosynthesis; Lysine biosynthesis; Arginine and proline metabolism; Cyanoamino acid metabolism; D-Amino acid metabolism; Glycerophospholipid metabolism; Pyruvate metabolism; Glyoxylate and dicarboxylate metabolism; Propanoate metabolism; Methane metabolism; Porphyrin metabolism; Sulfur metabolism
